Organism: Candidatus Phytoplasma oryzae. Proteins placed by automatic annotation (unreviewed entries).

Sub-pathway: protein N(6)-(lipoyl)lysine from lipoate
Step 1 of 2: lipoate--protein ligase (EC 6.3.1.20). Genes: DH96_02245 (A0A328IL04)
  L-lysyl-[lipoyl-carrier protein] + (R)-lipoate + ATP = N(6)-[(R)-lipoyl]-L-lysyl-[lipoyl-carrier protein] + AMP + diphosphate + H(+) [RHEA:49288]

Pathway: protein lipoylation via exogenous pathway (protein modification) in Candidatus Phytoplasma oryzae.
